Xylan degradation in Alectoria fallacina

Class: Glycan degradation. Proteins placed by automatic annotation (unreviewed entries).

Other members. Genes: ALECFALPRED_008413 (A0A8H3PGW5)
